L-threonine degradation via oxydo-reductase pathway in Solilutibacter oculi

Class: Amino-acid degradation. Proteins placed by automatic annotation (unreviewed entries).

Sub-pathway: glycine from L-threonine
Step 1 of 2: L-threonine 3-dehydrogenase (EC 1.1.1.103). Genes: tdh (DCD74_01785, A0A344J8P8)
  L-threonine + NAD(+) = (2S)-2-amino-3-oxobutanoate + NADH + H(+) [RHEA:13161]
Step 2 of 2: glycine C-acetyltransferase (EC 2.3.1.29). Genes: kbl (DCD74_01780, A0A344J3H8)
  glycine + acetyl-CoA = (2S)-2-amino-3-oxobutanoate + CoA [RHEA:20736]
